Organism: Candidatus Babela massiliensis. Proteins placed by automatic annotation (unreviewed entries).

Sub-pathway: L-leucine from 3-methyl-2-oxobutanoate
Step 4 of 4: branched-chain-amino-acid transaminase (EC 2.6.1.42). Genes: ilvE (BABL1_gene_595, V6DFQ3)
  L-isoleucine + 2-oxoglutarate = (S)-3-methyl-2-oxopentanoate + L-glutamate [RHEA:24801]
  L-valine + 2-oxoglutarate = 3-methyl-2-oxobutanoate + L-glutamate [RHEA:24813]
  L-leucine + 2-oxoglutarate = 4-methyl-2-oxopentanoate + L-glutamate [RHEA:18321]

Pathway: L-leucine biosynthesis (amino-acid biosynthesis) in Candidatus Babela massiliensis.
